FAD biosynthesis in Fluviispira multicolorata

Class: Cofactor biosynthesis. Proteins placed by automatic annotation (unreviewed entries).

Sub-pathway: FAD from FMN
Step 1 of 1: FAD synthase (EC 2.7.7.2); riboflavin kinase (EC 2.7.1.26). Genes: GCL57_07440 (A0A833N3X4)
  FMN + ATP + H(+) = FAD + diphosphate [RHEA:17237]
  riboflavin + ATP = FMN + ADP + H(+) [RHEA:14357]
